A KEGG organism pathway
Organism: Xanthomonas hortorum pv. gardneri (Prokaryotes > Bacteria > other Gammaproteobacteria > Xanthomonas)
Genes are placed on KEGG's reference pathway by orthology. The organism may not use every step.

Reactions:
* L-Aspartate => 4-Phospho-L-aspartate. ATP + L-Aspartate <=> ADP + 4-Phospho-L-aspartate (R00480, EC 2.7.2.4). Catalysed by bifunctional aspartokinase / homoserine dehydrogenase 1: BI317_13665; bifunctional diaminopimelate decarboxylase / aspartate kinase: BI317_14845.
* Sulfate => Adenylyl sulfate. ATP + Sulfate <=> Diphosphate + Adenylyl sulfate (R00529, EC 2.7.7.4). Catalysed by bifunctional enzyme CysN/CysC: BI317_18730; sulfate adenylyltransferase subunit 2: BI317_18735.
* Pyruvate + L-Aspartate 4-semialdehyde => (2S,4S)-4-Hydroxy-2,3,4,5-tetrahydrodipicolinate. L-Aspartate 4-semialdehyde + Pyruvate <=> (2S,4S)-4-Hydroxy-2,3,4,5-tetrahydrodipicolinate + H2O (R10147, EC 4.3.3.7). Catalysed by 4-hydroxy-tetrahydrodipicolinate synthase: BI317_14285.
* (2S,4S)-4-Hydroxy-2,3,4,5-tetrahydrodipicolinate => 2,3,4,5-Tetrahydrodipicolinate. 2,3,4,5-Tetrahydrodipicolinate + NAD+ + H2O <=> (2S,4S)-4-Hydroxy-2,3,4,5-tetrahydrodipicolinate + NADH + H+ (R04198, EC 1.17.1.8). Catalysed by 4-hydroxy-tetrahydrodipicolinate reductase: BI317_13450.
* (2S,4S)-4-Hydroxy-2,3,4,5-tetrahydrodipicolinate => 2,3,4,5-Tetrahydrodipicolinate. 2,3,4,5-Tetrahydrodipicolinate + NADP+ + H2O <=> (2S,4S)-4-Hydroxy-2,3,4,5-tetrahydrodipicolinate + NADPH + H+ (R04199, EC 1.17.1.8). Catalysed by 4-hydroxy-tetrahydrodipicolinate reductase: BI317_13450.

Other genes on the map:
* BI317_09030: aspartate-semialdehyde dehydrogenase [K00133; EC 1.2.1.11]

This pathway is Monobactam biosynthesis - Xanthomonas hortorum pv. gardneri.
KEGG pathway xga00261
Class: Metabolism > Biosynthesis of other secondary metabolites

Monobactams are beta-lactam antibiotics containing a monocyclic beta-lactam nucleus, which is structurally different from penicillin and cephalosporin core structures with another fused ring. This diagram shows biosynthesis of nocardicin A, a naturally occurring monobactam, via the pentapeptide formed by condensation of L-4-hydroxyphenylglycine (L-pHPG), L-arginine and L-serine. Other naturally occurring monobactams are also shown but the biosynthetic pathway is not yet fully characterized. Sulfazecin and other 3-aminomonobactamic acid derivatives are derived from serine or threonine, and tabtoxinine-beta-lactam is a phytotoxin. Aztreonam, a synthetic monobactam originally isolated as SQ 26,180 from Chromobacterium violaceum, is the first clinically used monobactam.
